Amino acid metabolism > pyruvate group amino acid biosynthesis > alanine > alanine aminotransferase
Marchantia polymorpha, MapMan bin assignment (MapMan store resource 538)

Identifier: 4.3.1.1
Parent bin: Amino acid metabolism > pyruvate group amino acid biosynthesis > alanine

Genes assigned to this bin (1):
- mapoly0036s0030
